L-valine degradation in Pollutimonas subterranea

Class: Amino-acid degradation. Proteins placed by automatic annotation (unreviewed entries).

Member: 3-hydroxyisobutyrate dehydrogenase (EC 1.1.1.31). Genes: mmsB (CR159_14480, A0A2N4U2H8), mmsB (CR159_05535, A0A2N4U7Q9)
  3-hydroxy-2-methylpropanoate + NAD(+) = 2-methyl-3-oxopropanoate + NADH + H(+) [RHEA:17681]
